glycolysis IV (plant cytosol)

Organism: Zea mays P39
Source: MaizeGDB_E2P2_P39 E2P2 pathway table (computationally predicted pathway/genome database)

Steps:
1. ATP + β-D-fructofuranose 6-phosphate => H+ + ADP + β-D-fructofuranose 1,6-bisphosphate (EC 2.7.1.11; 6PFRUCTPHOS-RXN)
   enzyme: 6-phosphofructokinase, encoded by Zm00040ab005470, Zm00040ab043550, Zm00040ab051390, Zm00040ab106600, Zm00040ab128850, Zm00040ab134930, Zm00040ab164100, Zm00040ab185860, Zm00040ab288350, Zm00040ab302650, Zm00040ab312460, Zm00040ab355830, Zm00040ab359170, Zm00040ab372890, Zm00040ab400870, Zm00040ab415090, Zm00040ab452270
2. β-D-fructofuranose 6-phosphate + diphosphate => H+ + phosphate + β-D-fructofuranose 1,6-bisphosphate (EC 2.7.1.90; 2.7.1.90-RXN)
   enzyme: diphosphate--fructose-6-phosphate 1-phosphotransferase, encoded by Zm00040ab015350, Zm00040ab045570, Zm00040ab201570, Zm00040ab201600, Zm00040ab269600, Zm00040ab298380, Zm00040ab329310, Zm00040ab342350, Zm00040ab395550, Zm00040ab406120
3. β-D-fructofuranose 1,6-bisphosphate <=> glycerone phosphate + D-glyceraldehyde 3-phosphate (EC 4.1.2.13; F16ALDOLASE-RXN)
   enzyme: fructose-bisphosphate aldolase, encoded by Zm00040ab045160, Zm00040ab134210, Zm00040ab154160, Zm00040ab183070, Zm00040ab214610, Zm00040ab356420, Zm00040ab388880, Zm00040ab410960, Zm00040ab427830, Zm00040ab434000
   follows step 1
4. glycerone phosphate <=> D-glyceraldehyde 3-phosphate (EC 5.3.1.1; TRIOSEPISOMERIZATION-RXN)
   enzyme: triose-phosphate isomerase, encoded by Zm00040ab019320, Zm00040ab053890, Zm00040ab077520, Zm00040ab092600, Zm00040ab110810, Zm00040ab132190, Zm00040ab148200, Zm00040ab154280, Zm00040ab206680, Zm00040ab340460, Zm00040ab357740, Zm00040ab391360, Zm00040ab437690
5. D-glyceraldehyde 3-phosphate + phosphate + NAD+ <=> H+ + 3-phospho-D-glyceroyl phosphate + NADH (EC 1.2.1.12; GAPOXNPHOSPHN-RXN)
   enzyme: glyceraldehyde-3-phosphate dehydrogenase (phosphorylating), encoded by Zm00040ab056350, Zm00040ab086380, Zm00040ab184910, Zm00040ab196530, Zm00040ab221550, Zm00040ab248570, Zm00040ab263060, Zm00040ab279360, Zm00040ab301070, Zm00040ab451730
   follows step 3
6. 3-phospho-D-glyceroyl phosphate + ADP <=> 3-phospho-D-glycerate + ATP (EC 2.7.2.3; PHOSGLYPHOS-RXN)
   enzyme: phosphoglycerate kinase, encoded by Zm00040ab050060, Zm00040ab160780, Zm00040ab248400, Zm00040ab310440, Zm00040ab375570
7. D-glyceraldehyde 3-phosphate + NADP+ + H2O => 2 H+ + 3-phospho-D-glycerate + NADPH (EC 1.2.1.9; 1.2.1.9-RXN)
   enzyme: glyceraldehyde-3-phosphate dehydrogenase (NADP(+)), encoded by Zm00040ab191560
   follows step 4
8. 3-phospho-D-glycerate <=> 2-phospho-D-glycerate (EC 5.4.2.12; 3PGAREARR-RXN)
   enzyme: phosphoglycerate mutase (2,3-diphosphoglycerate-independent), encoded by Zm00040ab002280, Zm00040ab016750, Zm00040ab038490, Zm00040ab131440, Zm00040ab147570, Zm00040ab159860, Zm00040ab216990, Zm00040ab392470, Zm00040ab436590, Zm00040ab460370
   follows step 6
9. 2-phospho-D-glycerate <=> phosphoenolpyruvate + H2O (EC 4.2.1.11; 2PGADEHYDRAT-RXN)
   enzyme: phosphopyruvate hydratase, encoded by Zm00040ab012640, Zm00040ab028690, Zm00040ab105860, Zm00040ab197720, Zm00040ab218340, Zm00040ab287550, Zm00040ab287560, Zm00040ab331770, Zm00040ab366760, Zm00040ab370100, Zm00040ab398120, Zm00040ab401930, Zm00040ab423060
10. H+ + phosphoenolpyruvate + ADP => pyruvate + ATP (EC 2.7.1.40; PEPDEPHOS-RXN)
   enzyme: pyruvate kinase, encoded by Zm00040ab025600, Zm00040ab055390, Zm00040ab064330, Zm00040ab070240, Zm00040ab137320, Zm00040ab168110, Zm00040ab179410, Zm00040ab210140, Zm00040ab320660, Zm00040ab377280, Zm00040ab377300, Zm00040ab415270, Zm00040ab432030, Zm00040ab461870

Genes (103): Zm00040ab005470, Zm00040ab043550, Zm00040ab051390, Zm00040ab106600, Zm00040ab128850, Zm00040ab134930, Zm00040ab164100, Zm00040ab185860, Zm00040ab288350, Zm00040ab302650, Zm00040ab312460, Zm00040ab355830, Zm00040ab359170, Zm00040ab372890, Zm00040ab400870, Zm00040ab415090, Zm00040ab452270, Zm00040ab015350, Zm00040ab045570, Zm00040ab201570, Zm00040ab201600, Zm00040ab269600, Zm00040ab298380, Zm00040ab329310, Zm00040ab342350, Zm00040ab395550, Zm00040ab406120, Zm00040ab045160, Zm00040ab134210, Zm00040ab154160, Zm00040ab183070, Zm00040ab214610, Zm00040ab356420, Zm00040ab388880, Zm00040ab410960, Zm00040ab427830, Zm00040ab434000, Zm00040ab019320, Zm00040ab053890, Zm00040ab077520, Zm00040ab092600, Zm00040ab110810, Zm00040ab132190, Zm00040ab148200, Zm00040ab154280, Zm00040ab206680, Zm00040ab340460, Zm00040ab357740, Zm00040ab391360, Zm00040ab437690, Zm00040ab056350, Zm00040ab086380, Zm00040ab184910, Zm00040ab196530, Zm00040ab221550, Zm00040ab248570, Zm00040ab263060, Zm00040ab279360, Zm00040ab301070, Zm00040ab451730, Zm00040ab050060, Zm00040ab160780, Zm00040ab248400, Zm00040ab310440, Zm00040ab375570, Zm00040ab191560, Zm00040ab002280, Zm00040ab016750, Zm00040ab038490, Zm00040ab131440, Zm00040ab147570, Zm00040ab159860, Zm00040ab216990, Zm00040ab392470, Zm00040ab436590, Zm00040ab460370, Zm00040ab012640, Zm00040ab028690, Zm00040ab105860, Zm00040ab197720, Zm00040ab218340, Zm00040ab287550, Zm00040ab287560, Zm00040ab331770, Zm00040ab366760, Zm00040ab370100, Zm00040ab398120, Zm00040ab401930, Zm00040ab423060, Zm00040ab025600, Zm00040ab055390, Zm00040ab064330, Zm00040ab070240, Zm00040ab137320, Zm00040ab168110, Zm00040ab179410, Zm00040ab210140, Zm00040ab320660, Zm00040ab377280, Zm00040ab377300, Zm00040ab415270, Zm00040ab432030, Zm00040ab461870

Identifier: PWY-1042
Synonyms: glycolysis 4
Pathway class: Glycolysis
Linked pathways: β-D-fructofuranose 6-phosphate -> sucrose degradation III (sucrose invertase)
Evidence in the reference record: computational

Summary (from the reference record of this pathway):
General Background Glycolysis, which was first studied as a pathway for the utilization of glucose, is one of the components of central metabolism, the other two being the pentose phosphate pathway and the TCA cycle II (plants and fungi). As such, its functioning is essential under all conditions of growth because it produces six (β-D-glucose 6-phosphate, β-D-fructofuranose 6-phosphate, glycerone phosphate, 3-phospho-D-glycerate, phosphoenolpyruvate, and pyruvate) of the 13 precursor metabolites that are the starting materials for the biosynthesis of building blocks for macromolecules and other needed small molecules. Glycolysis can be found, if at least in part, in all organisms. Glycolysis has evolved as a catabolic anaerobic pathway that fulfills two essential functions: i) it oxidizes hexoses to generate ATP, reductants and pyruvate, and ii) it is an amphibolic pathway (pathway that involves both catabolism and anabolism) because it can reversibly produce hexoses from various low-molecular weight molecules. Because various degradation pathways feed into glycolysis at many different points, glycolysis or portions of it run in the forward or reverse direction, depending on the carbon source being utilized, in order to satisfy the cell's need for precursor metabolites. This switching of direction is possible because all but two of the enzymatic reactions comprising glycolysis are reversible, and the conversions catalyzed by the two exceptions are rendered functionally reversible by other enzymes (fructose-1,6-bisphosphatase I and phosphoenolpyruvate synthetase) that catalyze different irreversible reactions flowing in the opposite direction. About This Pathway In plants, glycolysis is the predominant pathway fueling respiration (see TCA cycle I (prokaryotic)) because, unlike animal mitochondria, plant mitochondria rarely respire fatty acids. In plants, this pathway occurs in two different subcellular locations: the cytosol and plastids, which are the sites of sucrose degradation III (sucrose invertase) and starch degradation I, respectively. Whereas the plastidic glycolysis pathway (see glycolysis I (from glucose 6-phosphate)) is identical to the conventional microbial glycolysis, the cytosolic pathway (i.e. this pathway) is slightly modified. These pathways can interact with one another though the action of highly selective transporters present in the inner plastid envelope. In chloroplasts in the dark, as well as in plastids of non-photosynthetic tissues, the primary function of glycolysis I (from glucose 6-phosphate) is the degradation of starch to generate carbon skeletons, reductants and ATP for anabolic pathways such as that of fatty acid biosynthesis initiation I via pyruvate decarboxylation to acetyl CoA. In the cytosol, the same products are generated from the degradation of sucrose. In the cytosol, there are two alternative reactions to the plastidic pathway: EC 2.7.1.90 and EC 1.2.1.9. The former represents an alternative to EC 2.7.1.11; this reaction utilizes diphosphate rather than ATP to convert β-D-fructofuranose 6-phosphate to β-D-fructofuranose 1,6-bisphosphate. The plant cytosol lacks soluble inorganic alkaline pyrophosphatases (PPiases) and, consequently, contains higher concentrations of diphosphate (up to 0.3 mM ). It has been proposed that the utilization of pyrophosphate rather than that of ATP in glycolysis is favored under nutritional Pi deprivation or oxygen deficiency [PMID 15012287]. The latter reaction, EC 1.2.1.9, provides a bypass between D-glyceraldehyde 3-phosphate and 3-phospho-D-glycerate, which allows for their conversion without phosphorylation by a non-phosphorylating glyceraldehyde 3-P dehydrogenase [PMID 15012287, 16927206]. This reaction produces NADPH but not ATP.
